MapMan bin: Cell division > meiotic recombination > meiotic initiation > transcription factor (MMD1/DUET)
Species: Glycine max
Database: MapMan bin assignment (MapMan store resource 533)
Identifier: 13.3.1.3
Parent bin: Cell division > meiotic recombination > meiotic initiation

Genes assigned to this bin (2):
- LOC100813850 (PHD finger protein MALE MEIOCYTE DEATH 1)
- MS4 (PHD-finger protein MS4)
